Pathway: Ascorbate and aldarate metabolism - Lupinus angustifolius (narrow-leaved blue lupine)
KEGG pathway lang00053
Organism: Lupinus angustifolius (narrow-leaved blue lupine) (Eukaryotes > Plants > Eudicots > Pea family)
Derived from the reference map by orthology, which does not show that the pathway is active here.
Class: Metabolism > Carbohydrate metabolism

Ascorbate biosynthesis, plants, fructose-6P => ascorbate (module M00114, complete in this genome)
Step 1: D-Fructose 6-phosphate => D-Mannose 6-phosphate. D-Mannose 6-phosphate <=> D-Fructose 6-phosphate (R00772, EC 5.3.1.8). Catalysed by mannose-6-phosphate isomerase: 109329637.
Step 2: D-Mannose 6-phosphate <=> D-Mannose 1-phosphate (R01818, EC 5.4.2.8). Catalysed by phosphomannomutase: 109334882.
Step 3: D-Mannose 1-phosphate => GDP-mannose. GTP + D-Mannose 1-phosphate <=> Diphosphate + GDP-mannose (R00885, EC 2.7.7.13). Catalysed by mannose-1-phosphate guanylyltransferase: 109329793, 109340066, 109345099, 109347308, 109354698, 109357502, 109360287.
Step 4: GDP-mannose <=> GDP-L-galactose (R00889, EC 5.1.3.18). Catalysed by GDP-D-mannose 3', 5'-epimerase: 109354284, 109336358.
Step 5: GDP-L-galactose => beta-L-Galactose 1-phosphate. GDP-L-galactose + D-Mannose 1-phosphate <=> beta-L-Galactose 1-phosphate + GDP-mannose (R07678, EC 2.7.7.69). Catalysed by GDP-L-galactose phosphorylase: 109330267, 109361102, 109338702.
Step 6: beta-L-Galactose 1-phosphate => L-Galactose. beta-L-Galactose 1-phosphate + H2O <=> L-Galactose + Orthophosphate (R07674, EC 3.1.3.93). Catalysed by inositol-phosphate phosphatase / L-galactose 1-phosphate phosphatase: 109334908, 109362898; inositol-phosphate phosphatase / L-galactose 1-phosphate phosphatase / histidinol-phosphatase: 109327793.
Step 7: L-Galactose => L-Galactono-1,4-lactone. L-Galactose + NAD+ <=> L-Galactono-1,4-lactone + NADH + H+ (R07675, EC 1.1.1.316). Catalysed by L-galactose dehydrogenase: 109331942.
Step 8: L-Galactono-1,4-lactone => Ascorbate. L-Galactono-1,4-lactone + 2 Ferricytochrome c <=> Ascorbate + 2 Ferrocytochrome c + 2 H+ (R00640, EC 1.3.2.3). Catalysed by L-galactono-1,4-lactone dehydrogenase: 109336341.

UDP-GlcA biosynthesis, myo-inositol => GlcA => UDP-GlcA (module M00994, complete in this genome)
Step 1: myo-Inositol => D-Glucuronate. myo-Inositol + Oxygen <=> D-Glucuronate + H2O (R01184, EC 1.13.99.1). Catalysed by inositol oxygenase: 109351091, 109358081, 109333731.
Step 2: D-Glucuronate <=> D-Glucuronate 1-phosphate. ATP + D-Glucuronate <=> ADP + D-Glucuronate 1-phosphate (R01476, EC 2.7.1.43). Catalysed by glucuronokinase: 109347257.
Step 3: D-Glucuronate 1-phosphate => UDP-glucuronate. UTP + D-Glucuronate 1-phosphate <=> Diphosphate + UDP-glucuronate (R01381, EC 2.7.7.64). Catalysed by UDP-sugar pyrophosphorylase: 109344323.

UDP-GlcA/GalA biosynthesis, UDP-Glc => UDP-GlcA => UDP-GalA (module M00999, complete in this genome)
Step 1: UDP-glucose => UDP-glucuronate. UDP-glucose + H2O + 2 NAD+ <=> UDP-glucuronate + 2 NADH + 2 H+ (R00286, EC 1.1.1.22). Catalysed by UDPglucose 6-dehydrogenase: 109347372, 109357061, 109333455, 109341380, 109353755, 109360671, 109356948, 109349530, 109354730.
Step 2: UDP-glucuronate <=> UDP-D-galacturonate (R01385, EC 5.1.3.6). Catalysed by UDP-glucuronate 4-epimerase: 109344108, 109350406, 109362822, 109327878, 109331317, 109348922, 109350023, 109346694, 109360343, 109355211, 109362741.

Further reactions
  D-Glucuronate <=> L-Gulonate. L-Gulonate + NADP+ <=> D-Glucuronate + NADPH + H+ (R01481, EC 1.1.1.2). Catalysed by alcohol dehydrogenase (NADP+): 109352391, 109338107, 109360811, 109351477, 109330986, 109359420, 109359521, 109352754.
  L-Gulono-1,4-lactone => L-xylo-Hexulonolactone. L-Gulono-1,4-lactone + Oxygen <=> L-xylo-Hexulonolactone + Hydrogen peroxide (R03184, EC 1.1.3.8). Catalysed by L-gulonolactone oxidase: 109337326, 109337324, 109357115, 109344618, 109351734.
  D-Glucuronolactone <=> D-Glucarate. D-Glucuronolactone + NAD+ + 2 H2O <=> D-Glucarate + NADH + H+ (R02957, EC 1.2.1.3). Catalysed by aldehyde dehydrogenase (NAD+): 109327179, 109327180, 109333428, 109360260, 109332944, 109343374, 109350163, 109357703, 109337765, 109331610, 109351565, 109362731; aldehyde dehydrogenase family 7 member A1: 109326919.
  2,5-Dioxopentanoate <=> 2-Oxoglutarate. 2,5-Dioxopentanoate + NADP+ + H2O <=> 2-Oxoglutarate + NADPH + H+ (R00264, EC 1.2.1.3). Catalysed by aldehyde dehydrogenase (NAD+): 109327179, 109327180, 109333428, 109360260, 109332944, 109343374, 109350163, 109357703, 109337765, 109331610, 109351565, 109362731.
  Ascorbate => Dehydroascorbate. Oxygen + 2 Ascorbate <=> 2 Dehydroascorbate + 2 H2O (R00068, EC 1.10.3.3). Catalysed by L-ascorbate oxidase: 109330592, 109331691, 109349587, 109332114, 109344964, 109331912, 109349522, 109344096, 109344097.
  Dehydroascorbate <=> Ascorbate. Dehydroascorbate + 2 Glutathione <=> Glutathione disulfide + Ascorbate (R01108, EC 1.8.5.1). Catalysed by glutathione dehydrogenase/transferase: 109335897, 109345126, 109354486, 109359087.
  Monodehydroascorbate => Ascorbate. NAD+ + 2 Ascorbate <=> NADH + 2 Monodehydroascorbate + H+ (R00095, EC 1.6.5.4). Catalysed by monodehydroascorbate reductase (NADH): 109336207, 109354873, 109337387, 109348332, 109334795, 109347278.
  Ascorbate => Dehydroascorbate. Ascorbate + 2 Ferricytochrome c <=> Dehydroascorbate + 2 Ferrocytochrome c + 2 H+ (R07679, EC 1.3.2.3). Catalysed by L-galactono-1,4-lactone dehydrogenase: 109336341.
  Ascorbate => Monodehydroascorbate. 2 Ascorbate + Hydrogen peroxide <=> 2 Monodehydroascorbate + 2 H2O (R09540, EC 1.11.1.11). Catalysed by L-ascorbate peroxidase: 109363606, 109348741, 109328226, 109351626, 109328584, 109355353, 109325078, 109332963, 109343738, 109353210, 109344314, 109355503.
  GDP-mannose <=> GDP-L-gulose (R07672, EC 5.1.3.18). Catalysed by GDP-D-mannose 3', 5'-epimerase: 109354284, 109336358.
  GDP-L-gulose <=> GDP-L-galactose (R07673, EC 5.1.3.-). Catalysed by GDP-D-mannose 3', 5'-epimerase: 109354284, 109336358.

Compounds on the reference map, across all species
Pyruvate; 2-Oxoglutarate; UDP-glucose; Ascorbate; GDP-mannose; myo-Inositol; UDP-glucuronate; D-Glucuronate; D-Arabinose; D-Xylulose 5-phosphate; L-Arabinose; D-Galacturonate; 2,5-Dioxopentanoate; L-Arabinonate; D-Tagaturonate; UDP-D-galacturonate; 3-Dehydro-L-gulonate; D-Arabinono-1,4-lactone; 5-Dehydro-4-deoxy-D-glucarate; 2-Dehydro-3-deoxy-L-arabinonate; L-Gulonate; D-Glucarate; D-Arabinonate; D-Galactarate; L-Gulono-1,4-lactone; Monodehydroascorbate; L-Ribulose 5-phosphate; L-Arabinono-1,4-lactone; L-Galactono-1,4-lactone; 2-Hydroxy-3-oxopropanoate; Threonate; L-Galactose; GDP-L-galactose; D-Glucuronolactone; beta-D-Glucuronoside; 3-Dehydro-L-threonate; L-xylo-Hexulonolactone; L-Xylulose 5-phosphate; 2-Dehydro-3-deoxy-D-xylonate; 2-Dehydro-3-deoxy-D-glucarate; 1-Phospho-alpha-D-galacturonate; (4R,5S)-4,5,6-Trihydroxy-2,3-dioxohexanoate; D-Glucuronate 1-phosphate; L-Xylonate; L-Lyxonate; Dehydroascorbate; Dehydro-D-arabinono-1,4-lactone; 3-Dehydro-L-gulonate 6-phosphate; L-Gulose; L-Gulose 1-phosphate; GDP-L-gulose; beta-L-Galactose 1-phosphate; L-Galactonate; L-Ascorbate 6-phosphate; D-Galactaro-1,5-lactone; D-Galactaro-1,4-lactone; L-Galactono-1,5-lactone

Modules complete in this genome
  Ascorbate biosynthesis, plants, fructose-6P => ascorbate (M00114)
  UDP-GlcA/GalA biosynthesis, UDP-Glc => UDP-GlcA => UDP-GalA (M00999)
  UDP-GlcA biosynthesis, myo-inositol => GlcA => UDP-GlcA (M00994)

Related pathways
  Citrate cycle (TCA cycle); Pentose and glucuronate interconversions; Fructose and mannose metabolism; Amino sugar and nucleotide sugar metabolism; Glyoxylate and dicarboxylate metabolism
